Pathway: Vancomycin resistance - Desulfobulbus oligotrophicus
KEGG pathway dog01502
Organism: Desulfobulbus oligotrophicus (Prokaryotes > Bacteria > Thermodesulfobacteriota > Desulfobulbus)
The steps and any description are KEGG's general ones. This genome's genes are matched to them by orthology.
Class: Human Diseases > Drug resistance: antimicrobial

[Genes]
* HP555_06320: D-alanine--D-alanine ligase [K01921; EC 6.3.2.4]
* alr (HP555_08905): alanine racemase [K01775; EC 5.1.1.1]
* HP555_05440: phospho-N-acetylmuramoyl-pentapeptide-transferase [K01000; EC 2.7.8.13]
* murG (HP555_05450): undecaprenyldiphospho-muramoylpentapeptide beta-N-acetylglucosaminyltransferase [K02563; EC 2.4.1.227]
